Chorismate biosynthesis in Cloacibacillus porcorum

Class: Metabolic intermediate biosynthesis. Proteins placed by automatic annotation (unreviewed entries).

Sub-pathway: chorismate from D-erythrose 4-phosphate and phosphoenolpyruvate
Step 3 of 7: 3-dehydroquinate dehydratase (EC 4.2.1.10). Genes: aroD (BED41_01790, A0A1B2I1U9)
  3-dehydroquinate = 3-dehydroshikimate + H2O [RHEA:21096]
Step 4 of 7: shikimate dehydrogenase (NADP(+)) (EC 1.1.1.25). Genes: aroE (BED41_01860, A0A1B2I1W1), aroE (BED41_01965, A0A1B2I1X8), aroE (BED41_01880, A0A1B2I980)
  shikimate + NADP(+) = 3-dehydroshikimate + NADPH + H(+) [RHEA:17737]
Step 5 of 7: shikimate kinase (EC 2.7.1.71). Genes: aroK (BED41_05445, A0A1B2I3M3)
  shikimate + ATP = 3-phosphoshikimate + ADP + H(+) [RHEA:13121]
Step 6 of 7: 3-phosphoshikimate 1-carboxyvinyltransferase (EC 2.5.1.19). Genes: aroA (BED41_05455, A0A1B2I3S4)
  3-phosphoshikimate + phosphoenolpyruvate = 5-O-(1-carboxyvinyl)-3-phosphoshikimate + phosphate [RHEA:21256]
Step 7 of 7: chorismate synthase (EC 4.2.3.5). Genes: aroC (BED41_05450, A0A1B2I3P6)
  5-O-(1-carboxyvinyl)-3-phosphoshikimate = chorismate + phosphate [RHEA:21020]
